Pathway: Propanoate metabolism - Congregibacter variabilis
KEGG pathway cvb00640
Organism: Congregibacter variabilis (Prokaryotes > Bacteria > other Gammaproteobacteria > Congregibacter)
Projected from a reference pathway through KEGG orthologs, so not all of it need apply to this organism.
Class: Metabolism > Carbohydrate metabolism

Dimethylsulfoniopropionate (DMSP) degradation, cleavage pathway, DMSP => acetyl-CoA (module M00991, partly present)
(1) S,S-Dimethyl-beta-propiothetin => Dimethyl sulfide + 3-Hydroxypropanoate. Reaction R13452. No gene is listed for this step.
(2) 3-Hydroxypropanoate <=> 3-Oxopropanoate (R13457). Catalysed by 3-hydroxypropionate dehydrogenase: R0135_04935.
(3) 3-Oxopropanoate => Acetyl-CoA. 3-Oxopropanoate + CoA + NAD+ <=> Acetyl-CoA + CO2 + NADH + H+ (R00705, EC 1.2.1.18, 1.2.1.27). Catalysed by malonate-semialdehyde dehydrogenase (acetylating) / methylmalonate-semialdehyde dehydrogenase: R0135_10955. Alternatively: 3-Oxopropanoate + CoA + NADP+ <=> Acetyl-CoA + CO2 + NADPH + H+ (R00706, EC 1.2.1.18). Catalysed by malonate-semialdehyde dehydrogenase (acetylating) / methylmalonate-semialdehyde dehydrogenase: R0135_10955.

Propanoyl-CoA metabolism, propanoyl-CoA => succinyl-CoA (module M00741, partly present)
(1) Propanoyl-CoA => (S)-Methylmalonyl-CoA. Reaction R01859. No gene is listed for this step.
(2) (S)-Methylmalonyl-CoA <=> (R)-Methylmalonyl-CoA. (R)-Methylmalonyl-CoA <=> (S)-Methylmalonyl-CoA (R02765, EC 5.1.99.1). Catalysed by methylmalonyl-CoA/ethylmalonyl-CoA epimerase: mce (R0135_02565).
(3) (R)-Methylmalonyl-CoA <=> Succinyl-CoA (R00833, EC 5.4.99.2). Catalysed by methylmalonyl-CoA mutase: scpA (R0135_02570); methylmalonyl-CoA mutase, N-terminal domain: R0135_16420; methylmalonyl-CoA mutase, C-terminal domain: R0135_16425.

Further reactions
* Propenoyl-CoA <=> 3-Hydroxypropionyl-CoA. 3-Hydroxypropionyl-CoA <=> Propenoyl-CoA + H2O (R03045, EC 4.2.1.17). Catalysed by 3-hydroxyacyl-CoA dehydrogenase / enoyl-CoA hydratase / 3-hydroxybutyryl-CoA epimerase: R0135_00335; 3-hydroxyacyl-CoA dehydrogenase / enoyl-CoA hydratase / 3-hydroxybutyryl-CoA epimerase / enoyl-CoA isomerase: fadB (R0135_09395).
* (Z)-But-2-ene-1,2,3-tricarboxylate <=> (2S,3R)-3-Hydroxybutane-1,2,3-tricarboxylate. (2S,3R)-3-Hydroxybutane-1,2,3-tricarboxylate <=> (Z)-But-2-ene-1,2,3-tricarboxylate + H2O (R04425, EC 4.2.1.99). Catalysed by aconitate hydratase 2 / 2-methylisocitrate dehydratase: acnB (R0135_03670).
* (2S,3R)-3-Hydroxybutane-1,2,3-tricarboxylate <=> Succinate. (2S,3R)-3-Hydroxybutane-1,2,3-tricarboxylate <=> Pyruvate + Succinate (R00409, EC 4.1.3.30). Catalysed by isocitrate/methylisocitrate lyase: R0135_01035.
* Propanoyl-CoA <=> Propionyladenylate. Propionyladenylate + CoA <=> AMP + Propanoyl-CoA (R00926, EC 6.2.1.1, 6.2.1.17). Catalysed by acetyl-CoA synthetase: acs (R0135_08655); propionyl-CoA synthetase: R0135_04160.
* Propionyladenylate <=> Propanoate. ATP + Propanoate <=> Diphosphate + Propionyladenylate (R01354, EC 6.2.1.1, 6.2.1.17). Catalysed by acetyl-CoA synthetase: acs; propionyl-CoA synthetase: R0135_04160.
* Enzyme N6-(dihydrolipoyl)lysine => Enzyme N6-(lipoyl)lysine. Enzyme N6-(dihydrolipoyl)lysine + NAD+ <=> Enzyme N6-(lipoyl)lysine + NADH + H+ (R07618, EC 1.8.1.4). Catalysed by dihydrolipoyl dehydrogenase: lpdA (R0135_02270).
* Propenoyl-CoA => Propanoyl-CoA. Propanoyl-CoA + NADP+ <=> Propenoyl-CoA + NADPH + H+ (R00919, EC 1.3.1.-). Catalysed by acrylyl-CoA reductase (NADPH): R0135_00290.
* 3-Oxopropanoate <=> beta-Alanine. L-Alanine + 3-Oxopropanoate <=> Pyruvate + beta-Alanine (R00907, EC 2.6.1.18). Catalysed by beta-alanine--pyruvate transaminase: R0135_08990.
* Acetyl-CoA => Malonyl-CoA. ATP + Acetyl-CoA + HCO3- <=> ADP + Orthophosphate + Malonyl-CoA (R00742, EC 6.4.1.2). Catalysed by acetyl-CoA carboxylase, biotin carboxylase subunit: accC (R0135_14580); acetyl-CoA carboxylase carboxyl transferase subunit alpha: R0135_05410; acetyl-CoA carboxylase biotin carboxyl carrier protein: accB (R0135_14585).
* (S)-Methylmalonate semialdehyde => Propanoyl-CoA. (S)-Methylmalonate semialdehyde + CoA + NAD+ <=> Propanoyl-CoA + CO2 + NADH + H+ (R00935, EC 1.2.1.27). Catalysed by malonate-semialdehyde dehydrogenase (acetylating) / methylmalonate-semialdehyde dehydrogenase: R0135_10955.
* Succinate <=> Succinyl-CoA. ATP + Succinate + CoA <=> ADP + Orthophosphate + Succinyl-CoA (R00405, EC 6.2.1.5). Catalysed by succinyl-CoA synthetase alpha subunit: sucD (R0135_02280); succinyl-CoA synthetase beta subunit: sucC (R0135_02275).
* Hydroxyacetone => Propane-1,2-diol. Propane-1,2-diol + NAD+ <=> Hydroxyacetone + NADH + H+ (R10717, EC 1.1.1.6). Catalysed by glycerol dehydrogenase: R0135_07990.
* (S)-Lactaldehyde <=> Methylglyoxal. (S)-Lactaldehyde + NAD+ <=> Methylglyoxal + NADH + H+ (R10715, EC 1.1.1.6). Catalysed by glycerol dehydrogenase: R0135_07990.
